# Lipid metabolism > phytosterol biosynthesis > phytosterol homeostasis

Organism: Zostera marina
Source: MapMan bin assignment (PLAZA 5.0)

Lipid metabolism > phytosterol biosynthesis > phytosterol homeostasis > regulatory protein (HISE1) (2):
- Zosma05g15340
- Zosma01g21180

Identifier: 5.5.5
Parent bin: Lipid metabolism > phytosterol biosynthesis
Child terms with annotated genes: Lipid metabolism > phytosterol biosynthesis > phytosterol homeostasis > regulatory protein (HISE1) (2)
